Purine metabolism - Jeotgalibaca sp. PTS2502
KEGG pathway jep00230
Organism: Jeotgalibaca sp. PTS2502 (Prokaryotes > Bacteria > Bacilli > Jeotgalibaca)
The steps and any description are KEGG's general ones. This genome's genes are matched to them by orthology.
Class: Metabolism > Nucleotide metabolism

De novo purine biosynthesis, PRPP + glutamine => IMP (module M00048, complete in this genome)
Step 1: 5-Phospho-alpha-D-ribose 1-diphosphate + L-Glutamine => 5-Phosphoribosylamine. 5-Phosphoribosylamine + Diphosphate + L-Glutamate <=> L-Glutamine + 5-Phospho-alpha-D-ribose 1-diphosphate + H2O (R01072, EC 2.4.2.14). Catalysed by amidophosphoribosyltransferase: BW721_03570.
Step 2: 5-Phosphoribosylamine => 5'-Phosphoribosylglycinamide. ATP + 5-Phosphoribosylamine + Glycine <=> ADP + Orthophosphate + 5'-Phosphoribosylglycinamide (R04144, EC 6.3.4.13). Catalysed by phosphoribosylamine---glycine ligase: BW721_03550.
Step 3: 5'-Phosphoribosylglycinamide => 5'-Phosphoribosyl-N-formylglycinamide. 10-Formyltetrahydrofolate + 5'-Phosphoribosylglycinamide <=> Tetrahydrofolate + 5'-Phosphoribosyl-N-formylglycinamide (R04325, EC 2.1.2.2). Catalysed by phosphoribosylglycinamide formyltransferase 1: BW721_03560.
Step 4: 5'-Phosphoribosyl-N-formylglycinamide => 2-(Formamido)-N1-(5'-phosphoribosyl)acetamidine. ATP + 5'-Phosphoribosyl-N-formylglycinamide + L-Glutamine + H2O <=> ADP + Orthophosphate + 2-(Formamido)-N1-(5'-phosphoribosyl)acetamidine + L-Glutamate (R04463, EC 6.3.5.3). Catalysed by phosphoribosylformylglycinamidine synthase subunit PurS: BW721_03585; phosphoribosylformylglycinamidine synthase subunit PurQ / glutaminase: BW721_03580; phosphoribosylformylglycinamidine synthase subunit PurL: BW721_03575.
Step 5: 2-(Formamido)-N1-(5'-phosphoribosyl)acetamidine => Aminoimidazole ribotide. ATP + 2-(Formamido)-N1-(5'-phosphoribosyl)acetamidine <=> ADP + Orthophosphate + Aminoimidazole ribotide (R04208, EC 6.3.3.1). Catalysed by phosphoribosylformylglycinamidine cyclo-ligase: BW721_03565.
Step 6: Aminoimidazole ribotide => 5-Carboxyamino-1-(5-phospho-D-ribosyl)imidazole. ATP + Aminoimidazole ribotide + HCO3- <=> ADP + Orthophosphate + 5-Carboxyamino-1-(5-phospho-D-ribosyl)imidazole (R07404, EC 6.3.4.18). Catalysed by 5-(carboxyamino)imidazole ribonucleotide synthase: BW721_06650, BW721_03590.
Step 7: 5-Carboxyamino-1-(5-phospho-D-ribosyl)imidazole <=> 1-(5-Phospho-D-ribosyl)-5-amino-4-imidazolecarboxylate (R07405, EC 5.4.99.18). Catalysed by 5-(carboxyamino)imidazole ribonucleotide mutase: BW721_03595.
Step 8: 1-(5-Phospho-D-ribosyl)-5-amino-4-imidazolecarboxylate <=> 1-(5'-Phosphoribosyl)-5-amino-4-(N-succinocarboxamide)-imidazole. ATP + 1-(5-Phospho-D-ribosyl)-5-amino-4-imidazolecarboxylate + L-Aspartate <=> ADP + Orthophosphate + 1-(5'-Phosphoribosyl)-5-amino-4-(N-succinocarboxamide)-imidazole (R04591, EC 6.3.2.6). Catalysed by phosphoribosylaminoimidazole-succinocarboxamide synthase: BW721_06325.
Step 9: 1-(5'-Phosphoribosyl)-5-amino-4-(N-succinocarboxamide)-imidazole <=> 1-(5'-Phosphoribosyl)-5-amino-4-imidazolecarboxamide. 1-(5'-Phosphoribosyl)-5-amino-4-(N-succinocarboxamide)-imidazole <=> Fumarate + 1-(5'-Phosphoribosyl)-5-amino-4-imidazolecarboxamide (R04559, EC 4.3.2.2). Catalysed by adenylosuccinate lyase: BW721_09510.
Step 10: 1-(5'-Phosphoribosyl)-5-amino-4-imidazolecarboxamide => 1-(5'-Phosphoribosyl)-5-formamido-4-imidazolecarboxamide. 10-Formyltetrahydrofolate + 1-(5'-Phosphoribosyl)-5-amino-4-imidazolecarboxamide <=> Tetrahydrofolate + 1-(5'-Phosphoribosyl)-5-formamido-4-imidazolecarboxamide (R04560, EC 2.1.2.3). Catalysed by phosphoribosylaminoimidazolecarboxamide formyltransferase / IMP cyclohydrolase: BW721_03555.
Step 11: 1-(5'-Phosphoribosyl)-5-formamido-4-imidazolecarboxamide <=> IMP. IMP + H2O <=> 1-(5'-Phosphoribosyl)-5-formamido-4-imidazolecarboxamide (R01127, EC 3.5.4.10). Catalysed by phosphoribosylaminoimidazolecarboxamide formyltransferase / IMP cyclohydrolase: BW721_03555.

Guanine ribonucleotide biosynthesis, IMP => GDP,GTP (module M00050, partly present)
Step 1: IMP => Xanthosine 5'-phosphate. IMP + NAD+ + H2O <=> Xanthosine 5'-phosphate + NADH + H+ (R01130, EC 1.1.1.205). Catalysed by IMP dehydrogenase: BW721_07930.
Step 2: Xanthosine 5'-phosphate => GMP. ATP + Xanthosine 5'-phosphate + Ammonia <=> AMP + Diphosphate + GMP (R01230, EC 6.3.5.2). Catalysed by GMP synthase (glutamine-hydrolysing): BW721_01035. Alternatively: ATP + Xanthosine 5'-phosphate + L-Glutamine + H2O <=> AMP + Diphosphate + GMP + L-Glutamate (R01231, EC 6.3.5.2). Catalysed by GMP synthase (glutamine-hydrolysing): BW721_01035.
Step 3: GMP <=> GDP. ATP + GMP <=> ADP + GDP (R00332, EC 2.7.4.8). Catalysed by guanylate kinase: BW721_04350.
Step 4: GDP <=> GTP. Reaction R00330. No gene is listed for this step.

Adenine ribonucleotide biosynthesis, IMP => ADP,ATP (module M00049, partly present)
Step 1: IMP => N6-(1,2-Dicarboxyethyl)-AMP. GTP + IMP + L-Aspartate <=> GDP + Orthophosphate + N6-(1,2-Dicarboxyethyl)-AMP (R01135, EC 6.3.4.4). Catalysed by adenylosuccinate synthase: BW721_09515.
Step 2: N6-(1,2-Dicarboxyethyl)-AMP => AMP. N6-(1,2-Dicarboxyethyl)-AMP <=> Fumarate + AMP (R01083, EC 4.3.2.2). Catalysed by adenylosuccinate lyase: BW721_09510.
Step 3: AMP <=> ADP. ATP + AMP <=> 2 ADP (R00127, EC 2.7.4.3). Catalysed by adenylate kinase: BW721_11045.
Step 4: ADP <=> ATP. Reaction R00331. No gene is listed for this step.

Further reactions
Adenosine => Inosine. Adenosine + H2O <=> Inosine + Ammonia (R01560, EC 3.5.4.4). Catalysed by purine-nucleoside/S-methyl-5'-thioadenosine phosphorylase / adenosine deaminase: BW721_02320.
Inosine <=> Hypoxanthine. Inosine + Orthophosphate <=> Hypoxanthine + alpha-D-Ribose 1-phosphate (R01863, EC 2.4.2.1). Catalysed by purine-nucleoside phosphorylase: BW721_03830; purine-nucleoside phosphorylase: BW721_03510; purine-nucleoside/S-methyl-5'-thioadenosine phosphorylase / adenosine deaminase: BW721_02320.
Guanosine <=> Guanine. Guanosine + Orthophosphate <=> Guanine + alpha-D-Ribose 1-phosphate (R02147, EC 2.4.2.1). Catalysed by purine-nucleoside phosphorylase: BW721_03830; purine-nucleoside phosphorylase: BW721_03510; purine-nucleoside/S-methyl-5'-thioadenosine phosphorylase / adenosine deaminase: BW721_02320.
D-Ribose 5-phosphate => 5-Phospho-alpha-D-ribose 1-diphosphate. ATP + D-Ribose 5-phosphate <=> AMP + 5-Phospho-alpha-D-ribose 1-diphosphate (R01049, EC 2.7.6.1). Catalysed by ribose-phosphate pyrophosphokinase: BW721_10820.
1-(5'-Phosphoribosyl)-5-amino-4-imidazolecarboxamide <=> 5-Amino-4-imidazolecarboxyamide. 1-(5'-Phosphoribosyl)-5-amino-4-imidazolecarboxamide + Diphosphate <=> 5-Amino-4-imidazolecarboxyamide + 5-Phospho-alpha-D-ribose 1-diphosphate (R04378, EC 2.4.2.7). Catalysed by adenine phosphoribosyltransferase: BW721_03055.
Hypoxanthine => IMP. IMP + Diphosphate <=> Hypoxanthine + 5-Phospho-alpha-D-ribose 1-diphosphate (R01132, EC 2.4.2.8). Catalysed by hypoxanthine phosphoribosyltransferase: BW721_10870.
Adenine <=> Deoxyadenosine. Deoxyadenosine + Orthophosphate <=> Adenine + 2-Deoxy-D-ribose 1-phosphate (R02557, EC 2.4.2.1). Catalysed by purine-nucleoside phosphorylase: BW721_03830; purine-nucleoside phosphorylase: BW721_03510.
dAMP <=> dADP. ATP + dAMP <=> ADP + dADP (R01547, EC 2.7.4.3). Catalysed by adenylate kinase: BW721_11045.
Deoxyinosine <=> Hypoxanthine. Deoxyinosine + Orthophosphate <=> Hypoxanthine + 2-Deoxy-D-ribose 1-phosphate (R02748, EC 2.4.2.1). Catalysed by purine-nucleoside phosphorylase: BW721_03830; purine-nucleoside phosphorylase: BW721_03510.
AMP <=> Adenine. AMP + Diphosphate <=> Adenine + 5-Phospho-alpha-D-ribose 1-diphosphate (R00190, EC 2.4.2.7). Catalysed by adenine phosphoribosyltransferase: BW721_03055.
Adenosine <=> Adenine. Adenosine + Orthophosphate <=> Adenine + alpha-D-Ribose 1-phosphate (R01561, EC 2.4.2.1). Catalysed by purine-nucleoside phosphorylase: BW721_03830; purine-nucleoside phosphorylase: BW721_03510; purine-nucleoside/S-methyl-5'-thioadenosine phosphorylase / adenosine deaminase: BW721_02320.
Xanthine => Xanthosine 5'-phosphate. Xanthosine 5'-phosphate + Diphosphate <=> Xanthine + 5-Phospho-alpha-D-ribose 1-diphosphate (R02142, EC 2.4.2.22, 2.4.2.8). Catalysed by hypoxanthine phosphoribosyltransferase: BW721_10870; xanthine phosphoribosyltransferase: BW721_03230.
Xanthosine <=> Xanthine. Xanthosine + Orthophosphate <=> Xanthine + alpha-D-Ribose 1-phosphate (R02297, EC 2.4.2.1). Catalysed by purine-nucleoside phosphorylase: BW721_03830; purine-nucleoside phosphorylase: BW721_03510.
ADP => dADP. dADP + Thioredoxin disulfide + H2O <=> Thioredoxin + ADP (R02017, EC 1.17.4.1). Catalysed by ribonucleoside-diphosphate reductase alpha chain: BW721_09390, BW721_06495; ribonucleoside-diphosphate reductase beta chain: BW721_09395.
ATP => dATP. ATP + Formate <=> dATP + CO2 + H2O (R11634, EC 1.1.98.6). Catalysed by ribonucleoside-triphosphate reductase (formate): BW721_09370.
GMP => IMP. IMP + Ammonia + NADP+ <=> GMP + NADPH + H+ (R01134, EC 1.7.1.7). Catalysed by GMP reductase: BW721_06140.
Guanine => GMP. GMP + Diphosphate <=> Guanine + 5-Phospho-alpha-D-ribose 1-diphosphate (R01229, EC 2.4.2.22, 2.4.2.8). Catalysed by hypoxanthine phosphoribosyltransferase: BW721_10870; xanthine phosphoribosyltransferase: BW721_03230.
GDP => dGDP. dGDP + Thioredoxin disulfide + H2O <=> GDP + Thioredoxin (R02019, EC 1.17.4.1). Catalysed by ribonucleoside-diphosphate reductase alpha chain: BW721_09390, BW721_06495; ribonucleoside-diphosphate reductase beta chain: BW721_09395.
dGTP => dGMP. dGTP + H2O <=> dGMP + Diphosphate (R01855, EC 3.6.1.-). Catalysed by XTP/dITP diphosphohydrolase: BW721_02640.
dGMP <=> dGDP. ATP + dGMP <=> ADP + dGDP (R02090, EC 2.7.4.8). Catalysed by guanylate kinase: BW721_04350.
N6-Succino-2-amino-2'-deoxyadenylate => dZMP. N6-Succino-2-amino-2'-deoxyadenylate <=> dZMP + Fumarate (R12851, EC 4.3.2.2). Catalysed by adenylosuccinate lyase: BW721_09510.
dZMP => dZDP. dZMP + ATP <=> dZDP + ADP (R12852, EC 2.7.4.8). Catalysed by guanylate kinase: BW721_04350.
Deoxyguanosine <=> Guanine. Deoxyguanosine + Orthophosphate <=> Guanine + 2-Deoxy-D-ribose 1-phosphate (R01969, EC 2.4.2.1). Catalysed by purine-nucleoside phosphorylase: BW721_03830; purine-nucleoside phosphorylase: BW721_03510.
GTP => Guanosine 3'-diphosphate 5'-triphosphate. ATP + GTP <=> AMP + Guanosine 3'-diphosphate 5'-triphosphate (R00429, EC 2.7.6.5). Catalysed by GTP diphosphokinase / guanosine-3',5'-bis(diphosphate) 3'-diphosphatase: BW721_02955; GTP pyrophosphokinase: BW721_05210.
Guanosine 3'-diphosphate 5'-triphosphate <=> Guanosine 3',5'-bis(diphosphate). Guanosine 3'-diphosphate 5'-triphosphate + H2O <=> Guanosine 3',5'-bis(diphosphate) + Orthophosphate (R03409, EC 3.6.1.11, 3.6.1.40). Catalysed by exopolyphosphatase / guanosine-5'-triphosphate,3'-diphosphate pyrophosphatase: BW721_00835.
Guanosine 3',5'-bis(diphosphate) <=> GDP. Guanosine 3',5'-bis(diphosphate) + H2O <=> GDP + Diphosphate (R00336, EC 3.1.7.2). Catalysed by GTP diphosphokinase / guanosine-3',5'-bis(diphosphate) 3'-diphosphatase: BW721_02955.
GTP => dGTP. GTP + Formate <=> dGTP + CO2 + H2O (R11633, EC 1.1.98.6). Catalysed by ribonucleoside-triphosphate reductase (formate): BW721_09370.
ITP => IMP. ITP + H2O <=> IMP + Diphosphate (R00720, EC 3.6.1.66). Catalysed by XTP/dITP diphosphohydrolase: BW721_02640.
ADP-ribose => D-Ribose 5-phosphate. ADP-ribose + H2O <=> AMP + D-Ribose 5-phosphate (R01054, EC 3.6.1.13, 3.6.1.-). Catalysed by ADP-ribose diphosphatase: BW721_04935.
alpha-D-Ribose 1-phosphate <=> D-Ribose 5-phosphate (R01057, EC 5.4.2.2, 5.4.2.7). Catalysed by phosphoglucomutase: BW721_06790; phosphopentomutase: BW721_03835.
XTP => Xanthosine 5'-phosphate. XTP + H2O <=> Xanthosine 5'-phosphate + Diphosphate (R02720, EC 3.6.1.66). Catalysed by XTP/dITP diphosphohydrolase: BW721_02640.
dITP => 2'-Deoxyinosine 5'-phosphate. dITP + H2O <=> 2'-Deoxyinosine 5'-phosphate + Diphosphate (R03531, EC 3.6.1.66). Catalysed by XTP/dITP diphosphohydrolase: BW721_02640.
2',3'-Cyclic AMP => 3'-AMP. 2',3'-Cyclic AMP + H2O <=> 3'-AMP (R03537, EC 3.1.4.16). Catalysed by 2',3'-cyclic-nucleotide 2'-phosphodiesterase / 3'-nucleotidase: BW721_00500; 2',3'-cyclic-nucleotide 2'-phosphodiesterase: BW721_03910.
3'-AMP => Adenosine. 3'-AMP + H2O <=> Adenosine + Orthophosphate (R01562, EC 3.1.3.6). Catalysed by 2',3'-cyclic-nucleotide 2'-phosphodiesterase / 3'-nucleotidase: BW721_00500.
2',3'-Cyclic GMP => Guanosine 3'-phosphate. 2',3'-Cyclic GMP + H2O <=> Guanosine 3'-phosphate (R05135, EC 3.1.4.16). Catalysed by 2',3'-cyclic-nucleotide 2'-phosphodiesterase / 3'-nucleotidase: BW721_00500; 2',3'-cyclic-nucleotide 2'-phosphodiesterase: BW721_03910.
Guanosine 3'-phosphate => Guanosine. Guanosine 3'-phosphate + H2O <=> Guanosine + Orthophosphate (R02148, EC 3.1.3.6). Catalysed by 2',3'-cyclic-nucleotide 2'-phosphodiesterase / 3'-nucleotidase: BW721_00500.

Modules complete in this genome
De novo purine biosynthesis, PRPP + glutamine => IMP (M00048)
PRPP biosynthesis, ribose-5P => PRPP (M00005)
